A KEGG organism pathway
Organism: Streptomyces tubercidicus (Prokaryotes > Bacteria > Actinomycetota > Streptomyces)
Genes are placed on KEGG's reference pathway by orthology. The organism may not use every step.

[Reactions]
  Dolichyl phosphate D-mannose + [Protein]-L-serine => (Man)1 (Ser/Thr)1. Dolichyl phosphate D-mannose + [Protein]-L-serine <=> Dolichyl phosphate + G13027 (R07620, EC 2.4.1.109). Catalysed by dolichyl-phosphate-mannose-protein mannosyltransferase: STRTU_004226.

[Compounds on the reference map, across all species]
CTP; CDP-ribitol; D-Ribitol 5-phosphate; [Protein]-L-serine; Dolichyl phosphate D-mannose; (GlcNAc)1 (Man)1 (Ser/Thr)1; (Man)1 (Ser/Thr)1; (GlcNAc)2 (Man)1 (Ser/Thr)1; (Gal)1 (GlcA)1 (GlcNAc)1 (Man)1 (Ser/Thr)1; (Gal)2 (GlcA)1 (GlcNAc)2 (Man)1 (Ser/Thr)1; O-Mannose core M1; (Gal)1 (GlcNAc)1 (Man)1 (Neu5Ac)1 (Ser/Thr)1; O-Mannose core M2; (GlcNAc)1 (Man)1 (Ser/Thr)1; (Gal)1 (GlcA)1 (GlcNAc)1 (Man)1 (S)1 (Ser/Thr)1; (Gal)2 (GlcA)1 (GlcNAc)2 (Man)1 (S)1 (Ser/Thr)1; (Gal)2 (GlcNAc)2 (Man)1 (Neu5Ac)2 (Ser/Thr)1; O-mannose core M3; Phospho-core M3; (GalNAc)1 (GlcNAc)1 (Man)1 (Rib-ol)1 (P)2 (Ser/Thr)1; (GalNAc)1 (GlcNAc)1 (Man)1 (Rib-ol)2 (P)3 (Ser/Thr)1; (GalNAc)1 (GlcNAc)1 (Man)1 (Rib-ol)2 (Xyl)1 (P)3 (Ser/Thr)1; (GalNAc)1 (GlcA)1 (GlcNAc)1 (Man)1 (Rib-ol)2 (Xyl)1 (P)3 (Ser/Thr)1; (GalNAc)1 (GlcA)1 (GlcNAc)1 (Man)1 (Rib-ol)2 (Xyl)2 (P)3 (Ser/Thr)1; (GalNAc)1 (GlcA)2 (GlcNAc)1 (Man)1 (Rib-ol)2 (Xyl)2 (P)3 (Ser/Thr)1; (GalNAc)1 (GlcA)2 (GlcNAc)1 (Man)1 (Rib-ol)2 (Xyl)2 (*)1 (P)3 (Ser/Thr)1; (Gal)1 (GlcNAc)1 (LFuc)1 (Man)1 (Ser/Thr)1

Name of this pathway: Mannose type O-glycan biosynthesis - Streptomyces tubercidicus
KEGG pathway stud00515
Class: Metabolism > Glycan biosynthesis and metabolism

Biosynthesis of mammalian O-mannosyl glycans is initiated by the transfer of mannose from mannose-P-Dol to serine or threonine residue, followed by extensions with N-acetylglucosamine (GlcNAc) and galactose (Gal) to generate core M1, M2 and M3 glycans. Core M1 and M2 glycans can then be further attached by fucose residues, sialic acid terminals and sulfatded glucuroinc acid terminals. Core M3 glycan is involved in the synthesis of alpha-dystroglycan, a heavily glycosylated protein found in muscle and brain tissues. Core M3 glycan contains a tandem repeat of ribitol 5-phosphate (Rbo5P) and -alpha3-GlcA-beta3-Xyl- repeating structures. Defects of genes encoding core glycans and modified core M3 glycans are associated with various congenital diseases, such as muscular dystrophies caused by reduced O-mannosylation of alpha-dystroglycan in skeletal muscles.
